A KEGG organism pathway
Organism: Borreliella andersonii (Prokaryotes > Bacteria > Spirochaetota > Borreliella)
Projected from a reference pathway through KEGG orthologs, so not all of it need apply to this organism.
Only part of this genome's gene assignments is listed here.

## Genes
  ligA (QIA45_02740): DNA ligase (NAD+) [K01972; EC 6.5.1.2]
  dnaB (QIA45_00540): replicative DNA helicase [K02314; EC 5.6.2.3]
  dnaG (QIA45_03575): DNA primase [K02316; EC 2.7.7.101]
  polA (QIA45_02720): DNA polymerase I [K02335; EC 2.7.7.7]
  dnaE (QIA45_02880): DNA polymerase III subunit alpha [K02337; EC 2.7.7.7]
  dnaN (QIA45_02160): DNA polymerase III subunit beta [K02338; EC 2.7.7.7]
  holA (QIA45_02245): DNA polymerase III subunit delta [K02340; EC 2.7.7.7]

This pathway is DNA replication - Borreliella andersonii.
KEGG pathway band03030
Class: Genetic Information Processing > Replication and repair

A complex network of interacting proteins and enzymes is required for DNA replication. Generally, DNA replication follows a multistep enzymatic pathway. At the DNA replication fork, a DNA helicase (DnaB or MCM complex) precedes the DNA synthetic machinery and unwinds the duplex parental DNA in cooperation with the SSB or RPA. On the leading strand, replication occurs continuously in a 5 to 3 direction, whereas on the lagging strand, DNA replication occurs discontinuously by synthesis and joining of short Okazaki fragments. In prokaryotes, the leading strand replication apparatus consists of a DNA polymerase (pol III core), a sliding clamp (beta), and a clamp loader (gamma delta complex). The DNA primase (DnaG) is needed to form RNA primers. Normally, during replication of the lagging-strand DNA template, an RNA primer is removed either by an RNase H or by the 5 to 3 exonuclease activity of DNA pol I, and the DNA ligase joins the Okazaki fragments. In eukaryotes, three DNA polymerases (alpha, delta, and epsilon) have been identified. DNA primase forms a permanent complex with DNA polymerase alpha. PCNA and RFC function as a clamp and a clamp loader. FEN 1 and RNase H1 remove the RNA from the Okazaki fragments and DNA ligase I joins the DNA.
